# Photosynthesis > photophosphorylation > chlororespiration > NADH dehydrogenase-like (NDH) complex > assembly and maintenance > assembly factor (CRR9)

Organism: Oryza sativa ssp. japonica
Source: MapMan bin assignment (PLAZA 5.0)

Genes assigned to this bin (1):
- LOC4337135 (uncharacterized LOC4337135)

Identifier: 1.1.8.1.6.10
Parent bin: Photosynthesis > photophosphorylation > chlororespiration > NADH dehydrogenase-like (NDH) complex > assembly and maintenance
